Jatrophihabitans telluris N237
==============================

Carbohydrate-active enzymes of this genome, by CAZy family (locus or protein name [GenBank protein]).
Taxonomy ID: 2038343
Lineage: cellular organisms; Bacteria; Bacillati; Actinomycetota; Actinomycetes; Jatrophihabitantales; Jatrophihabitantaceae; Jatrophihabitans
Glycoside Hydrolases (GH) in 49 proteins; GlycosylTransferases (GT) in 52 proteins; Polysaccharide Lyases (PL) in 1 proteins; Carbohydrate Esterases (CE) in 5 proteins; Carbohydrate-Binding Modules (CBM) in 10 proteins

GH1 (2): M6D93_14065 [UQX87421.1]; M6D93_08330 [UQX89997.1]
GH2 (2): M6D93_03415 [UQX89057.1]; M6D93_04060 [UQX89183.1]
GH3 (4): M6D93_03245 (BglX) [UQX89023.1]; M6D93_17520 [UQX88072.1]; M6D93_04020 [UQX89176.1]; M6D93_05290 [UQX89419.1]
GH4 (4): M6D93_03450 [UQX89064.1]; M6D93_00450 [UQX88490.1]; M6D93_09790 (MelA) [UQX90272.1]; M6D93_18315 (fragment) [UQX88220.1]
GH13 (7): M6D93_07830 (TreS) [UQX89903.1]; M6D93_01095 (TreY) [UQX88612.1]; M6D93_05895 [UQX89538.1]; M6D93_07850 [UQX89907.1]; M6D93_06465 [UQX89643.1]; M6D93_19265 [UQX88397.1]; M6D93_01655 [UQX88720.1]
GH15 (3): M6D93_14210 [UQX87450.1]; M6D93_12165 [UQX87060.1]; M6D93_10440 (fragment) [UQX86729.1]
GH16 (3): M6D93_16390 [UQX87866.1]; M6D93_16490 [UQX87886.1]; M6D93_16405 [UQX87869.1]
GH20 (1): M6D93_14910 [UQX87582.1]
GH26 (2): M6D93_09765 [UQX90267.1]; M6D93_09755 [UQX90265.1]
GH32 (1): M6D93_12120 (fragment) [UQX90307.1]
GH36 (1): M6D93_15390 [UQX87674.1]
GH51 (3): M6D93_00060 [UQX88415.1]; M6D93_00080 [UQX88419.1]; M6D93_04040 [UQX89179.1]
GH57 (1): M6D93_07905 [UQX89918.1]
GH63 (1): M6D93_06605 [UQX89667.1]
GH65 (1): M6D93_13690 [UQX87346.1]
GH78 (1): M6D93_14020 [UQX87412.1]
GH93+CBM35+CBM13 (1): M6D93_00085 [UQX88420.1]
GH130 (1): M6D93_03470 [UQX89068.1]
GH176 (1): M6D93_07945 [UQX89926.1]
GH184 (1): M6D93_15575 [UQX87710.1]
GHnc (3): M6D93_19125 [UQX88370.1]; M6D93_16165 [UQX87823.1]; M6D93_10915 [UQX86818.1]
GT2 (20): M6D93_17825 [UQX88129.1]; M6D93_16415 (fragment) [UQX87871.1]; M6D93_09655 [UQX90245.1]; M6D93_18125 [UQX88185.1]; M6D93_16470 [UQX87882.1]; M6D93_14790 [UQX87558.1]; M6D93_15920 [UQX87774.1]; M6D93_18120 [UQX88184.1]; M6D93_14740 [UQX87549.1]; M6D93_16225 [UQX87835.1]; M6D93_01480 [UQX88686.1]; M6D93_16450 [UQX87878.1]; M6D93_04975 [UQX89358.1]; M6D93_09760 [UQX90266.1]; M6D93_14755 [UQX87551.1]; M6D93_02565 [UQX88891.1]; M6D93_16410 [UQX87870.1]; M6D93_01470 [UQX88684.1]; M6D93_11120 [UQX86858.1]; M6D93_10130 [UQX86669.1]
GT2+GT4 (1): M6D93_04970 [UQX89357.1]
GT2+GTnc (1): M6D93_14770 [UQX87554.1]
GT4 (13): M6D93_03275 [UQX89029.1]; M6D93_07895 [UQX89916.1]; M6D93_16795 [UQX87943.1]; M6D93_14745 [UQX87550.1]; M6D93_13125 [UQX87240.1]; M6D93_05175 [UQX89397.1]; M6D93_04950 (fragment) [UQX89353.1]; M6D93_02355 (MshA) [UQX88854.1]; M6D93_15525 (GlgA) [UQX87700.1]; M6D93_00230 [UQX88447.1]; M6D93_14750 (fragment) [UQX90319.1]; M6D93_10895 [UQX86814.1]; M6D93_12565 [UQX87131.1]
GT14 (1): M6D93_16460 [UQX87880.1]
GT20 (1): M6D93_13640 [UQX87336.1]
GT28 (1): M6D93_12860 [UQX87188.1]
GT35 (1): M6D93_07855 (GlgP) [UQX89908.1]
GT39 (1): M6D93_04815 [UQX89329.1]
GT51 (2): M6D93_18030 [UQX88168.1]; M6D93_00650 [UQX88529.1]
GT81 (1): M6D93_17550 [UQX88078.1]
GT94 (2): M6D93_04995 [UQX89362.1]; M6D93_16465 [UQX87881.1]
GT119 (3): M6D93_12865 (FtsW) [UQX87189.1]; M6D93_06645 (RodA) [UQX89673.1]; M6D93_01190 [UQX88630.1]
GTnc (2): M6D93_16480 [UQX87884.1]; M6D93_02250 [UQX88834.1]
PLnc (1): M6D93_05020 [UQX89367.1]
CE9 (2): M6D93_05315 (NagA) [UQX89424.1]; M6D93_07460 (NagA) [UQX89832.1]
CE14 (3): M6D93_17640 [UQX88095.1]; M6D93_05475 (McA) [UQX89456.1]; M6D93_15600 (MshB) [UQX87715.1]
CBM32 (1): M6D93_00115 [UQX88426.1]
CBM47 (1): M6D93_06300 [UQX89615.1]
CBM48+GH13 (5): M6D93_07860 (GlgX) [UQX89909.1]; M6D93_01090 (TreZ) [UQX88611.1]; M6D93_15080 (GlgX) [UQX87614.1]; M6D93_07820 (GlgB) [UQX89901.1]; M6D93_01100 (GlgX) [UQX88613.1]
CBMnc (1): M6D93_13905 [UQX87389.1]